# Vesicle trafficking > post-Golgi trafficking > clathrin coated vesicle (CCV) machinery > AP-3 cargo adaptor complex > large subunit beta (AP3B)

Organism: Davidia involucrata
Source: MapMan bin assignment (PLAZA 5.0)

Genes assigned to this bin (1):
- Dinv26026

Identifier: 22.3.1.4.2
Parent bin: Vesicle trafficking > post-Golgi trafficking > clathrin coated vesicle (CCV) machinery > AP-3 cargo adaptor complex
